Organism: Marchantia polymorpha
Source: MapMan bin assignment (PLAZA 5.0)

Genes assigned to this bin (2):
- Mapoly0001s0195
- Mapoly0138s0006

MapMan bin: Cell cycle organisation > cell cycle control > cyclin-dependent regulation > cyclin activities > cyclin (CYCH)
Identifier: 13.1.1.1.5
Parent bin: Cell cycle organisation > cell cycle control > cyclin-dependent regulation > cyclin activities
